A KEGG organism pathway
Organism: Phocoena phocoena (harbor porpoise) (Eukaryotes > Animals > Mammals > Artiodactyla)
The steps and any description are KEGG's general ones. This genome's genes are matched to them by orthology.
Only part of this genome's gene assignments is listed here.

Genes
* 136129014: C-C chemokine receptor type 5 [K04180]
* CXCR4 (136125529): (RefSeq) C-X-C chemokine receptor type 4 [K04189]
* CD4 (136130519): T-cell surface glycoprotein CD4 [K06454]
* CD209 (136121091): C-type lectin domain family 4 member L/M [K06563]

Name of this pathway: Virion - Human immunodeficiency virus - Phocoena phocoena (harbor porpoise)
KEGG pathway pphc03260
Class: Genetic Information Processing > Information processing in viruses
